Pathway: Terpenoid backbone biosynthesis - Limosilactobacillus reuteri SD2112
KEGG pathway lru00900
Organism: Limosilactobacillus reuteri SD2112 (Prokaryotes > Bacteria > Bacilli > Limosilactobacillus)
Genes are placed on KEGG's reference pathway by orthology. The organism may not use every step.
Class: Metabolism > Metabolism of terpenoids and polyketides

C10-C20 isoprenoid biosynthesis, bacteria (module M00364, complete in this genome)
1. Dimethylallyl diphosphate + Isopentenyl diphosphate => Geranyl diphosphate. Dimethylallyl diphosphate + Isopentenyl diphosphate <=> Diphosphate + Geranyl diphosphate (R01658, EC 2.5.1.1). Catalysed by geranylgeranyl diphosphate synthase, type II: HMPREF0538_20186.
2. Geranyl diphosphate + Isopentenyl diphosphate => trans,trans-Farnesyl diphosphate. Geranyl diphosphate + Isopentenyl diphosphate <=> Diphosphate + trans,trans-Farnesyl diphosphate (R02003, EC 2.5.1.10). Catalysed by geranylgeranyl diphosphate synthase, type II: HMPREF0538_20186.
3. trans,trans-Farnesyl diphosphate + Isopentenyl diphosphate => Geranylgeranyl diphosphate. trans,trans-Farnesyl diphosphate + Isopentenyl diphosphate <=> Diphosphate + Geranylgeranyl diphosphate (R02061, EC 2.5.1.29). Catalysed by geranylgeranyl diphosphate synthase, type II: HMPREF0538_20186.

C5 isoprenoid biosynthesis, mevalonate pathway (module M00095, partly present)
1. Acetyl-CoA <=> Acetoacetyl-CoA. 2 Acetyl-CoA <=> CoA + Acetoacetyl-CoA (R00238, EC 2.3.1.9). Catalysed by acetyl-CoA C-acetyltransferase: HMPREF0538_21197.
2. Acetoacetyl-CoA + Acetyl-CoA => (S)-3-Hydroxy-3-methylglutaryl-CoA. (S)-3-Hydroxy-3-methylglutaryl-CoA + CoA <=> Acetyl-CoA + H2O + Acetoacetyl-CoA (R01978, EC 2.3.3.10). Catalysed by hydroxymethylglutaryl-CoA synthase: HMPREF0538_21931.
3. (S)-3-Hydroxy-3-methylglutaryl-CoA => (R)-Mevalonate. Reaction R02082. No gene is listed for this step.
4. (R)-Mevalonate => (R)-5-Phosphomevalonate. ATP + (R)-Mevalonate <=> ADP + (R)-5-Phosphomevalonate (R02245, EC 2.7.1.36). Catalysed by mevalonate kinase: mvk (HMPREF0538_22184).
5. (R)-5-Phosphomevalonate => (R)-5-Diphosphomevalonate. ATP + (R)-5-Phosphomevalonate <=> ADP + (R)-5-Diphosphomevalonate (R03245, EC 2.7.4.2). Catalysed by phosphomevalonate kinase: HMPREF0538_22182.
6. (R)-5-Diphosphomevalonate => Isopentenyl diphosphate. ATP + (R)-5-Diphosphomevalonate <=> ADP + Orthophosphate + Isopentenyl diphosphate + CO2 (R01121, EC 4.1.1.33). Catalysed by diphosphomevalonate decarboxylase: mvaD (HMPREF0538_22183).
7. Isopentenyl diphosphate <=> Dimethylallyl diphosphate (R01123, EC 5.3.3.2). Catalysed by isopentenyl-diphosphate Delta-isomerase: fni (HMPREF0538_22181).

Further reactions
* (S)-3-Hydroxy-3-methylglutaryl-CoA <=> (R)-Mevalonate. (R)-Mevalonate + CoA + 2 NAD+ <=> (S)-3-Hydroxy-3-methylglutaryl-CoA + 2 NADH + 2 H+ (R02081, EC 1.1.1.88). Catalysed by hydroxymethylglutaryl-CoA reductase: HMPREF0538_21382.
* D-Glyceraldehyde 3-phosphate + Pyruvate <=> 1-Deoxy-D-xylulose 5-phosphate. Pyruvate + D-Glyceraldehyde 3-phosphate <=> 1-Deoxy-D-xylulose 5-phosphate + CO2 (R05636, EC 2.2.1.7). Catalysed by 1-deoxy-D-xylulose-5-phosphate synthase: HMPREF0538_22230.
* 4-(Cytidine 5'-diphospho)-2-C-methyl-D-erythritol => 2-Phospho-4-(cytidine 5'-diphospho)-2-C-methyl-D-erythritol. 4-(Cytidine 5'-diphospho)-2-C-methyl-D-erythritol + ATP <=> 2-Phospho-4-(cytidine 5'-diphospho)-2-C-methyl-D-erythritol + ADP (R05634, EC 2.7.1.148). Catalysed by 4-diphosphocytidyl-2-C-methyl-D-erythritol kinase: ispE (HMPREF0538_21392).
* trans,trans-Farnesyl diphosphate => di-trans,poly-cis-Undecaprenyl diphosphate. trans,trans-Farnesyl diphosphate + 8 Isopentenyl diphosphate <=> di-trans,poly-cis-Undecaprenyl diphosphate + 8 Diphosphate (R06447, EC 2.5.1.31). Catalysed by undecaprenyl diphosphate synthase: uppS (HMPREF0538_21943).

Modules complete in this genome
* C10-C20 isoprenoid biosynthesis, bacteria (M00364)
